One subsystem of AGORA2 Faecalibacterium prausnitzii A2 165, a genome-scale metabolic model of Faecalibacterium prausnitzii A2 165, version 2.01: 150 reactions and 18 genes.

- 14-methyl-hexa-decanoyl-ACP + CoA ⇌ acyl carrier protein + fa12coa,Anteiso-C17:0 CoA Anteisoheptadecanoyl-CoA in the cytosol. 14-methyl-hexa-decanoyl-ACP[acyl-carrier-protein] transferase (EC 2.3.1.180), encoded by g.1372.peg.1513.
- 2-methylbutanoyl-CoA(4-) + acyl carrier protein ⇌ 2-methylbutanoyl-ACP,2-methylbutyryl-ACP + CoA in the cytosol. 2-methylbutanoyl-CoA[acyl-carrier-protein] transferase (EC 2.3.1.180), encoded by g.1372.peg.1513.
- 12-methyl-tetra-decanoyl-ACP + CoA ⇌ acyl carrier protein + fa4coa,Anteiso-C15:0 CoA Anteisopentadecanoyl-CoA in the cytosol. 12-methyl-tetra-decanoyl-ACP[acyl-carrier-protein] transferase (EC 2.3.1.180), encoded by g.1372.peg.1513.
- acyl carrier protein + isobutyryl-CoA(4-) ⇌ 2-methylpropionyl-ACP,isobutyryl-ACP + CoA in the cytosol. 2-methylpropionyl-CoA[acyl-carrier-protein] transferase (EC 2.3.1.180), encoded by g.1372.peg.1513.
- 14-methyl-pentadecanoyl-ACP + CoA ⇌ acyl carrier protein + fa6coa,Iso-C16:0 CoA Isohexadecanoyl-CoA in the cytosol. 14-methyl-pentadecanoyl-ACP[acyl-carrier-protein] transferase (EC 2.3.1.180), encoded by g.1372.peg.1513.
- 15-methyl-hexa-decanoyl-ACP + CoA ⇌ acyl carrier protein + fa11coa, Iso-C17:0 CoA Isoheptadecanoyl-CoA in the cytosol. 15-methyl-hexa-decanoyl-ACP[acyl-carrier-protein] transferase (EC 2.3.1.180), encoded by g.1372.peg.1513.
- 13-methyl-tetra-decanoyl-ACP + CoA ⇌ acyl carrier protein + fa3coa,Iso-C15:0 CoA Isopentadecanoyl-CoA in the cytosol. 13-methyl-tetra-decanoyl-ACP[acyl-carrier-protein] transferase (EC 2.3.1.180), encoded by g.1372.peg.1513.
- 12-methyl-tridecanoyl-ACP + CoA ⇌ acyl carrier protein + fa1coa,Iso-C14:0 CoA Isotetradecanoyl-CoA in the cytosol. 12-methyl-tridecanoyl-ACP[acyl-carrier-protein] transferase (EC 2.3.1.180), encoded by g.1372.peg.1513.
- acyl carrier protein + Isovaleryl-CoA ⇌ 3-methylbutanoyl-ACP,isovaleryl-ACP + CoA in the cytosol. 3-methylbutanoyl-CoA[acyl-carrier-protein] transferase (EC 2.3.1.180), encoded by g.1372.peg.1513.
- CoA + Palmitoyl-ACP (n-C16:0ACP) ⇌ acyl carrier protein + Palmitoyl-CoA (n-C16:0CoA) in the cytosol. hexadecanoyl-ACP[acyl-carrier-protein] transferase (EC 2.3.1.180), encoded by g.1372.peg.1513.
- CoA + Octadecanoyl-ACP (n-C18:0ACP) ⇌ acyl carrier protein + Stearoyl-CoA (n-C18:0CoA) in the cytosol. stearyl-ACP[acyl-carrier-protein] transferase (EC 2.3.1.180), encoded by g.1372.peg.1513.
- CoA + Myristoyl-ACP (n-C14:0ACP) ⇌ acyl carrier protein + Tetradecanoyl-CoA (n-C14:0CoA) in the cytosol. tetradecanoyl-ACP[acyl-carrier-protein] transferase (EC 2.3.1.180), encoded by g.1372.peg.1513.
- 1-tetradecanoyl-sn-glycerol 3-phosphate + Tetradecanoyl-CoA (n-C14:0CoA) → CoA + 1,2-ditetradecanoyl-sn-glycerol 3-phosphate in the cytosol. myristoyl-1-acylglycerol-3-phosphate O-acyltransferase (EC 2.3.1.51), encoded by g.1372.peg.2780 or g.1372.peg.2125.
- CTP + H+ + 1,2-ditetradecanoyl-sn-glycerol 3-phosphate → CDP-1,2-ditetradecanoylglycerol + Diphosphate in the cytosol. CDP-diacylglycerol synthetase (n-C14:0) (EC 2.7.7.41), encoded by g.1372.peg.1026.
- CDP-1,2-ditetradecanoylglycerol + Glycerol 3-phosphate → CMP + H+ + Phosphatidylglycerophosphate (ditetradecanoyl, n-C14:0) in the cytosol. Phosphatidylglycerol synthase (n-C14:0) (EC 2.7.8.5), encoded by g.1372.peg.2501 or g.1372.peg.1987.
- H2O + Phosphatidylglycerophosphate (ditetradecanoyl, n-C14:0) → Phosphatidylglycerol (ditetradecanoyl, n-C14:0) + phosphate in the cytosol. phosphatidylglycerol phosphate phosphatase (n-C14:0) (EC 3.1.3.27), encoded by g.1372.peg.1916.
- 2 Phosphatidylglycerol (ditetradecanoyl, n-C14:0) ⇌ cardiolipin (tetratetradecanoyl, n-C14:0) + Glycerol in the cytosol. myristoyl-cardiolipin synthase (EC 2.7.8.-), encoded by g.1372.peg.2281 or g.1372.peg.1003 or g.1372.peg.1319.
- 2 Phosphatidylglycerol (dihexadecanoyl, n-C16:0) ⇌ cardiolipin (tetrahexadecanoyl, n-C16:0) + Glycerol in the cytosol. palmitoyl-cardiolipin synthase (EC 2.7.8.-), encoded by g.1372.peg.1003 or g.1372.peg.2281 or g.1372.peg.1319.
- 2 Phosphatidylglycerol (dioctadecanoyl, n-C18:0) ⇌ cardiolipin (tetraoctadecanoyl, n-C18:0) + Glycerol in the cytosol. stearoyl-cardiolipin synthase (EC 2.7.8.-), encoded by g.1372.peg.2281 or g.1372.peg.1003 or g.1372.peg.1319.
- 2 Phosphatidylglycerol (12-methyl-tetradecanoyl, anteiso-C15) ⇌ cardiolipin (12-methyl-tetradecanoyl, anteiso-C15) + Glycerol in the cytosol. anteisopentadecanoyl-cardiolipin synthase (EC 2.7.8.-), encoded by g.1372.peg.1319 or g.1372.peg.2281 or g.1372.peg.1003.
- 2 Phosphatidylglycerol (14-methyl-hexadecanoyl, anteiso-C17) ⇌ cardiolipin (14-methyl-hexadecanoyl, anteiso-C17) + Glycerol in the cytosol. anteisoheptadecanoyl-cardiolipin synthase (EC 2.7.8.-), encoded by g.1372.peg.1319 or g.1372.peg.2281 or g.1372.peg.1003.
- 2 Phosphatidylglycerol (12-methyltridecanoyl, iso-C14) ⇌ cardiolipin (12-methyl-tridecanoyl, iso-C14) + Glycerol in the cytosol. isotetradecanoyl-cardiolipin synthase (EC 2.7.8.-), encoded by g.1372.peg.1003 or g.1372.peg.2281 or g.1372.peg.1319.
- 2 Phosphatidylglycerol (13-methyltetradecanoyl, iso-C15) ⇌ cardiolipin (13-methyl-tetradecanoyl, iso-C15) + Glycerol in the cytosol. isopentadecanoyl-cardiolipin synthase (EC 2.7.8.-), encoded by g.1372.peg.1319 or g.1372.peg.2281 or g.1372.peg.1003.
- 2 Phosphatidylglycerol (14-methylpentadecanoyl, iso-C16) ⇌ cardiolipin (14-methyl-pentadecanoyl, iso-C16) + Glycerol in the cytosol. isohexadecanoyl-cardiolipin synthase (EC 2.7.8.-), encoded by g.1372.peg.1319 or g.1372.peg.1003 or g.1372.peg.2281.
- 2 Phosphatidylglycerol (15-methyl-hexadecanoyl, iso-C17) ⇌ cardiolipin (15-methyl-hexadecanoyl, iso-C17) + Glycerol in the cytosol. isoheptadecanoyl-cardiolipin synthase (EC 2.7.8.-), encoded by g.1372.peg.1003 or g.1372.peg.2281 or g.1372.peg.1319.
- 1-octadecanoyl-sn-glycerol 3-phosphate + Stearoyl-CoA (n-C18:0CoA) → CoA + 1,2-dioctadecanoyl-sn-glycerol 3-phosphate in the cytosol. stearoyl-1-acylglycerol-3-phosphate O-acyltransferase (EC 2.3.1.51), encoded by g.1372.peg.2780 or g.1372.peg.2125.
- CTP + H+ + 1,2-dioctadecanoyl-sn-glycerol 3-phosphate → CDP-1,2-dioctadecanoylglycerol + Diphosphate in the cytosol. CDP-diacylglycerol synthetase (n-C18:0) (EC 2.7.7.41), encoded by g.1372.peg.1026.
- CDP-1,2-dioctadecanoylglycerol + Glycerol 3-phosphate → CMP + H+ + Phosphatidylglycerophosphate (dioctadecanoyl, n-C18:0) in the cytosol. Phosphatidylglycerol synthase (n-C18:0) (EC 2.7.8.5), encoded by g.1372.peg.1987 or g.1372.peg.2501.
- H2O + Phosphatidylglycerophosphate (dioctadecanoyl, n-C18:0) → Phosphatidylglycerol (dioctadecanoyl, n-C18:0) + phosphate in the cytosol. phosphatidylglycerol phosphate phosphatase (n-C18:0) (EC 3.1.3.27), encoded by g.1372.peg.1916.
- CDP-1,2-dioctadecanoylglycerol + L-serine → CMP + H+ + phosphatidylserine (dioctadecanoyl, n-C18:0) in the cytosol. Phosphatidylserine syntase (n-C18:0) (EC 2.7.8.8), no gene assigned.
- H+ + phosphatidylserine (dioctadecanoyl, n-C18:0) → CO2 + phosphatidylethanolamine (dioctadecanoyl, n-C18:0) in the cytosol. Phosphatidylserine decarboxylase (n-C18:0) (EC 4.1.1.65), no gene assigned.
- H2O + 1,2-dioctadecanoyl-sn-glycerol 3-phosphate → 1,2-Diacyl-sn-glycerol (dioctadecanoyl, n-C18:0) + phosphate in the cytosol. Phosphatidate phosphatase (n-C18:0) (EC 3.1.3.4), no gene assigned.
- 1-hexadecanoyl-sn-glycerol 3-phosphate + Palmitoyl-CoA (n-C16:0CoA) → CoA + 1,2-dihexadecanoyl-sn-glycerol 3-phosphate in the cytosol. palmitoyl-1-acylglycerol-3-phosphate O-acyltransferase (EC 2.3.1.51), encoded by g.1372.peg.2125 or g.1372.peg.2780.
- CTP + H+ + 1,2-dihexadecanoyl-sn-glycerol 3-phosphate → CDP-1,2-dihexadecanoylglycerol + Diphosphate in the cytosol. CDP-diacylglycerol synthetase (n-C16:0) (EC 2.7.7.41), encoded by g.1372.peg.1026.
- CDP-1,2-dihexadecanoylglycerol + Glycerol 3-phosphate → CMP + H+ + Phosphatidylglycerophosphate (dihexadecanoyl, n-C16:0) in the cytosol. Phosphatidylglycerol synthase (n-C16:0) (EC 2.7.8.5), encoded by g.1372.peg.2501 or g.1372.peg.1987.
- H2O + Phosphatidylglycerophosphate (dihexadecanoyl, n-C16:0) → Phosphatidylglycerol (dihexadecanoyl, n-C16:0) + phosphate in the cytosol. phosphatidylglycerol phosphate phosphatase (n-C16:0) (EC 3.1.3.27), encoded by g.1372.peg.1916.
- 1-isotetradecanoyl-sn-glycerol 3-phosphate (12-methyl-tridecanoyl, iso-C14) + fa1coa,Iso-C14:0 CoA Isotetradecanoyl-CoA → CoA + H+ + 1,2-diisotetradecanoyl-sn-glycerol 3-phosphate (12-methyl-tridecanoyl, iso-C14) in the cytosol. isotetradecanoyl-1-acylglycerol-3-phosphate O-acyltransferase (EC 2.3.1.51), encoded by g.1372.peg.2780 or g.1372.peg.2125.
- CTP + H+ + 1,2-diisotetradecanoyl-sn-glycerol 3-phosphate (12-methyl-tridecanoyl, iso-C14) → CDP-1,2-diisotetradecanoylglycerol (12-methyl-tridecanoyl, iso-C14) + Diphosphate in the cytosol. isotetradecanoyl-phosphatidate cytidylyltransferase (EC 2.7.7.41), encoded by g.1372.peg.1026.
- CDP-1,2-diisotetradecanoylglycerol (12-methyl-tridecanoyl, iso-C14) + Glycerol 3-phosphate → CMP + H+ + Phosphatidylglycerophosphate (12-methyltridecanoyl, iso-C14) in the cytosol. isotetradecanoyl-CDPdiacylglycerolsn-glycerol-3-phosphate 3-phosphatidyltransferase (EC 2.7.8.5), encoded by g.1372.peg.1987 or g.1372.peg.2501.
- H2O + Phosphatidylglycerophosphate (12-methyltridecanoyl, iso-C14) → Phosphatidylglycerol (12-methyltridecanoyl, iso-C14) + phosphate in the cytosol. isotetradecanoyl-Phosphatidylglycerophosphate phosphohydrolase (EC 3.1.3.27), encoded by g.1372.peg.1916.
- Glycerol 3-phosphate + H+ + fa1coa,Iso-C14:0 CoA Isotetradecanoyl-CoA → 1-isotetradecanoyl-sn-glycerol 3-phosphate (12-methyl-tridecanoyl, iso-C14) + CoA in the cytosol. isotetradecanoyl-glycerol-3-phosphate O-acyltransferase (EC 2.3.1.15), encoded by g.1372.peg.1536 and g.1372.peg.185.
- 1-isopentadecanoyl-sn-glycerol 3-phosphate (13-methyl-tetradecanoyl, iso-C15) + fa3coa,Iso-C15:0 CoA Isopentadecanoyl-CoA → CoA + H+ + 1,2-diisopentadecanoyl-sn-glycerol 3-phosphate (13-methyl-tetradecanoyl, iso-C15) in the cytosol. isopentadecanoyl-1-acylglycerol-3-phosphate O-acyltransferase (EC 2.3.1.51), encoded by g.1372.peg.2125 or g.1372.peg.2780.
- CTP + H+ + 1,2-diisopentadecanoyl-sn-glycerol 3-phosphate (13-methyl-tetradecanoyl, iso-C15) → CDP-1,2-diisopentadecanoylglycerol (13-methyl-tetradecanoyl, iso-C15) + Diphosphate in the cytosol. isopentadecanoyl-phosphatidate cytidylyltransferase (EC 2.7.7.41), encoded by g.1372.peg.1026.
- CDP-1,2-diisopentadecanoylglycerol (13-methyl-tetradecanoyl, iso-C15) + Glycerol 3-phosphate → CMP + H+ + Phosphatidylglycerophosphate (13-methyltetradecanoyl, iso-C15) in the cytosol. isopentadecanoyl-CDPdiacylglycerolsn-glycerol-3-phosphate 3-phosphatidyltransferase (EC 2.7.8.5), encoded by g.1372.peg.2501 or g.1372.peg.1987.
- H2O + Phosphatidylglycerophosphate (13-methyltetradecanoyl, iso-C15) → Phosphatidylglycerol (13-methyltetradecanoyl, iso-C15) + phosphate in the cytosol. isopentadecanoyl-Phosphatidylglycerophosphate phosphohydrolase (EC 3.1.3.27), encoded by g.1372.peg.1916.
- Glycerol 3-phosphate + H+ + fa3coa,Iso-C15:0 CoA Isopentadecanoyl-CoA → 1-isopentadecanoyl-sn-glycerol 3-phosphate (13-methyl-tetradecanoyl, iso-C15) + CoA in the cytosol. isopentadecanoyl-glycerol-3-phosphate O-acyltransferase (EC 2.3.1.15), encoded by g.1372.peg.1536 and g.1372.peg.185.
- 1-isoheptadecanoyl-sn-glycerol 3-phosphate (15-methyl-hexadecanoyl, iso-C17) + fa11coa, Iso-C17:0 CoA Isoheptadecanoyl-CoA → CoA + 1,2-diisoheptadecanoyl-sn-glycerol 3-phosphate (15-methyl-hexadecanoyl, iso-C17) in the cytosol. isoheptadecanoyl-1-acylglycerol-3-phosphate O-acyltransferase (EC 2.3.1.51), encoded by g.1372.peg.2125 or g.1372.peg.2780.
- CTP + H+ + 1,2-diisoheptadecanoyl-sn-glycerol 3-phosphate (15-methyl-hexadecanoyl, iso-C17) → CDP-1,2-diisoheptadecanoylglycerol (15-methyl-hexadecanoyl, iso-C17) + Diphosphate in the cytosol. isoheptadecanoyl-phosphatidate cytidylyltransferase (EC 2.7.7.41), encoded by g.1372.peg.1026.
- CDP-1,2-diisoheptadecanoylglycerol (15-methyl-hexadecanoyl, iso-C17) + Glycerol 3-phosphate → CMP + H+ + Phosphatidylglycerophosphate (15-methyl-hexadecanoyl, iso-C17) in the cytosol. isoheptadecanoyl-CDPdiacylglycerolsn-glycerol-3-phosphate 3-phosphatidyltransferase (EC 2.7.8.5), encoded by g.1372.peg.2501 or g.1372.peg.1987.
- H2O + Phosphatidylglycerophosphate (15-methyl-hexadecanoyl, iso-C17) → Phosphatidylglycerol (15-methyl-hexadecanoyl, iso-C17) + phosphate in the cytosol. isoheptadecanoyl-Phosphatidylglycerophosphate phosphohydrolase (EC 3.1.3.27), encoded by g.1372.peg.1916.
- CDP-1,2-diisoheptadecanoylglycerol (15-methyl-hexadecanoyl, iso-C17) + L-serine → CMP + H+ + Phosphatidylserine (15-methyl-hexadecanoyl, iso-C17) in the cytosol. isoheptadecanoyl-CDPdiacylglycerol-serine O-phosphatidyltransferase (EC 2.7.8.8), no gene assigned.
- H+ + Phosphatidylserine (15-methyl-hexadecanoyl, iso-C17) → CO2 + Phosphatidylethanolamine (15-methyl-hexadecanoyl, iso-C17) in the cytosol. isoheptadecanoyl-phosphatidylserine decarboxylase (EC 4.1.1.65), no gene assigned.
- H2O + 1,2-diisoheptadecanoyl-sn-glycerol 3-phosphate (15-methyl-hexadecanoyl, iso-C17) → 1,2-Diisoheptadecanoyl-sn-glycerol + phosphate in the cytosol. isoheptadecanoyl-phosphatidic acid phosphatase (EC 3.1.3.4), no gene assigned.
- Glycerol 3-phosphate + fa11coa, Iso-C17:0 CoA Isoheptadecanoyl-CoA → 1-isoheptadecanoyl-sn-glycerol 3-phosphate (15-methyl-hexadecanoyl, iso-C17) + CoA in the cytosol. isoheptadecanoyl-glycerol-3-phosphate O-acyltransferase (EC 2.3.1.15), encoded by g.1372.peg.1536 and g.1372.peg.185.
- 1-isohexadecanoyl-sn-glycerol 3-phosphate (14-methyl-pentadecanoyl, iso-C16) + fa6coa,Iso-C16:0 CoA Isohexadecanoyl-CoA → CoA + H+ + 1,2-diisohexadecanoyl-sn-glycerol 3-phosphate (14-methyl-pentadecanoyl, iso-C16) in the cytosol. isohexadecanoyl-1-acylglycerol-3-phosphate O-acyltransferase (EC 2.3.1.51), encoded by g.1372.peg.2125 or g.1372.peg.2780.
- CTP + H+ + 1,2-diisohexadecanoyl-sn-glycerol 3-phosphate (14-methyl-pentadecanoyl, iso-C16) → CDP-1,2-diisohexadecanoylglycerol (14-methyl-pentadecanoyl, iso-C16) + Diphosphate in the cytosol. isohexadecanoyl-phosphatidate cytidylyltransferase (EC 2.7.7.41), encoded by g.1372.peg.1026.
- CDP-1,2-diisohexadecanoylglycerol (14-methyl-pentadecanoyl, iso-C16) + Glycerol 3-phosphate → CMP + H+ + Phosphatidylglycerophosphate (14-methylpentadecanoyl, iso-C16) in the cytosol. isohexadecanoyl-CDPdiacylglycerolsn-glycerol-3-phosphate 3-phosphatidyltransferase (EC 2.7.8.5), encoded by g.1372.peg.2501 or g.1372.peg.1987.
- H2O + Phosphatidylglycerophosphate (14-methylpentadecanoyl, iso-C16) → Phosphatidylglycerol (14-methylpentadecanoyl, iso-C16) + phosphate in the cytosol. isohexadecanoyl-Phosphatidylglycerophosphate phosphohydrolase (EC 3.1.3.27), encoded by g.1372.peg.1916.
- Glycerol 3-phosphate + H+ + fa6coa,Iso-C16:0 CoA Isohexadecanoyl-CoA → 1-isohexadecanoyl-sn-glycerol 3-phosphate (14-methyl-pentadecanoyl, iso-C16) + CoA in the cytosol. isohexadecanoyl-glycerol-3-phosphate O-acyltransferase (EC 2.3.1.15), encoded by g.1372.peg.185 and g.1372.peg.1536.
- 1-anteisopentadecanoyl-sn-glycerol 3-phosphate (12-methyl-tetradecanoyl, anteiso-C15) + fa4coa,Anteiso-C15:0 CoA Anteisopentadecanoyl-CoA → CoA + H+ + 1,2-dianteisopentadecanoyl-sn-glycerol 3-phosphate (12-methyl-tetradecanoyl, anteiso-C15) in the cytosol. anteisopentadecanoyl-1-acylglycerol-3-phosphate O-acyltransferase (EC 2.3.1.51), encoded by g.1372.peg.2780 or g.1372.peg.2125.
- CTP + H+ + 1,2-dianteisopentadecanoyl-sn-glycerol 3-phosphate (12-methyl-tetradecanoyl, anteiso-C15) → CDP-1,2-dianteisopentadecanoylglycerol (12-methyl-tetradecanoyl, anteiso-C15) + Diphosphate in the cytosol. anteisopentadecanoyl-phosphatidate cytidylyltransferase (EC 2.7.7.41), encoded by g.1372.peg.1026.
- CDP-1,2-dianteisopentadecanoylglycerol (12-methyl-tetradecanoyl, anteiso-C15) + Glycerol 3-phosphate → CMP + H+ + Phosphatidylglycerophosphate (12-methyl-tetradecanoyl, anteiso-C15) in the cytosol. anteisopentadecanoyl-CDPdiacylglycerolsn-glycerol-3-phosphate 3-phosphatidyltransferase (EC 2.7.8.5), encoded by g.1372.peg.2501 or g.1372.peg.1987.
- H2O + Phosphatidylglycerophosphate (12-methyl-tetradecanoyl, anteiso-C15) → Phosphatidylglycerol (12-methyl-tetradecanoyl, anteiso-C15) + phosphate in the cytosol. anteisopentadecanoyl-Phosphatidylglycerophosphate phosphohydrolase (EC 3.1.3.27), encoded by g.1372.peg.1916.
- fa4coa,Anteiso-C15:0 CoA Anteisopentadecanoyl-CoA + Glycerol 3-phosphate + H+ → 1-anteisopentadecanoyl-sn-glycerol 3-phosphate (12-methyl-tetradecanoyl, anteiso-C15) + CoA in the cytosol. anteisopentadecanoyl-glycerol-3-phosphate O-acyltransferase (EC 2.3.1.15), encoded by g.1372.peg.1536 and g.1372.peg.185.
- 1-anteisoheptadecanoyl-sn-glycerol 3-phosphate (14-methyl-hexadecanoyl, anteiso-C17) + fa12coa,Anteiso-C17:0 CoA Anteisoheptadecanoyl-CoA → CoA + 1,2-dianteisoheptadecanoyl-sn-glycerol 3-phosphate (14-methyl-hexadecanoyl, anteiso-C17) in the cytosol. anteisoheptadecanoyl-1-acylglycerol-3-phosphate O-acyltransferase (EC 2.3.1.51), encoded by g.1372.peg.2125 or g.1372.peg.2780.
- CTP + H+ + 1,2-dianteisoheptadecanoyl-sn-glycerol 3-phosphate (14-methyl-hexadecanoyl, anteiso-C17) → CDP-1,2-dianteisoheptadecanoylglycerol (14-methyl-hexadecanoyl, anteiso-C17) + Diphosphate in the cytosol. anteisoheptadecanoyl-phosphatidate cytidylyltransferase (EC 2.7.7.41), encoded by g.1372.peg.1026.
- CDP-1,2-dianteisoheptadecanoylglycerol (14-methyl-hexadecanoyl, anteiso-C17) + Glycerol 3-phosphate → CMP + H+ + Phosphatidylglycerophosphate (14-methyl-hexadecanoyl, anteiso-C17) in the cytosol. anteisoheptadecanoyl-CDPdiacylglycerolsn-glycerol-3-phosphate 3-phosphatidyltransferase (EC 2.7.8.5), encoded by g.1372.peg.2501 or g.1372.peg.1987.
- H2O + Phosphatidylglycerophosphate (14-methyl-hexadecanoyl, anteiso-C17) → Phosphatidylglycerol (14-methyl-hexadecanoyl, anteiso-C17) + phosphate in the cytosol. anteisoheptadecanoyl-Phosphatidylglycerophosphate phosphohydrolase (EC 3.1.3.27), encoded by g.1372.peg.1916.
- CDP-1,2-dianteisoheptadecanoylglycerol (14-methyl-hexadecanoyl, anteiso-C17) + L-serine → CMP + H+ + Phosphatidylserine (14-methyl-hexadecanoyl, anteiso-C17) in the cytosol. anteisoheptadecanoyl-CDPdiacylglycerol-serine O-phosphatidyltransferase (EC 2.7.8.8), no gene assigned.
- H+ + Phosphatidylserine (14-methyl-hexadecanoyl, anteiso-C17) → CO2 + Phosphatidylethanolamine (14-methyl-hexadecanoyl, anteiso-C17) in the cytosol. anteisoheptadecanoyl-phosphatidylserine decarboxylase (EC 4.1.1.65), no gene assigned.
- H2O + 1,2-dianteisoheptadecanoyl-sn-glycerol 3-phosphate (14-methyl-hexadecanoyl, anteiso-C17) → 1,2-Dianteisoheptadecanoyl-sn-glycerol + phosphate in the cytosol. anteisoheptadecanoyl-phosphatidic acid phosphatase (EC 3.1.3.4), no gene assigned.
- 1,2-Dianteisoheptadecanoyl-sn-glycerol + UDPglucose ⇌ H+ + Monoglucosyl-1,2 dianteisoheptadecanoylglycerol + UDP in the cytosol. anteisoheptadecanoyl-UDP-glucosyltransferase (monoglucosyl), no gene assigned.
- Monoglucosyl-1,2 dianteisoheptadecanoylglycerol + UDPglucose ⇌ Diglucosyl-1,2 dianteisoheptadecanoylglycerol + H+ + UDP in the cytosol. anteisoheptadecanoyl-UDP-glucosyltransferase (diglucosyl), no gene assigned.
- fa12coa,Anteiso-C17:0 CoA Anteisoheptadecanoyl-CoA + Glycerol 3-phosphate → 1-anteisoheptadecanoyl-sn-glycerol 3-phosphate (14-methyl-hexadecanoyl, anteiso-C17) + CoA in the cytosol. anteisoheptadecanoyl-glycerol-3-phosphate O-acyltransferase (EC 2.3.1.15), encoded by g.1372.peg.185 and g.1372.peg.1536.
- sn-Glycero-3-phosphocholine + H2O → Choline + Glycerol 3-phosphate + H+ in the cytosol. Glycerophosphodiester Phosphodiesterase (Glycerophosphocholine) (EC 3.1.4.2, 3.1.4.46), encoded by g.1372.peg.2075 or g.1372.peg.2338.
- Dodecanoyl-ACP (n-C12:0ACP) + Glycerol 3-phosphate → 1-acyl-sn-glycerol 3-phosphate(2-) + acyl carrier protein in the cytosol. glycerol-3-phosphate acyltransferase (C12:0) (EC 2.3.1.15), encoded by g.1372.peg.1536 and g.1372.peg.185.
- 1-acyl-sn-glycerol 3-phosphate(2-) + Dodecanoyl-ACP (n-C12:0ACP) → acyl carrier protein + 1,2-didodecanoyl-sn-glycerol 3-phosphate in the cytosol. 1-tetradecanoyl-sn-glycerol 3-phosphate O-acyltransferase (n-C12:0) (EC 2.3.1.51), encoded by g.1372.peg.2780 or g.1372.peg.2125.
- CTP + H+ + 1,2-didodecanoyl-sn-glycerol 3-phosphate → CDP-1,2-didodecanoylglycerol + Diphosphate in the cytosol. CDP-diacylglycerol synthetase (n-C12:0) (EC 2.7.7.41), encoded by g.1372.peg.1026.
- CDP-1,2-didodecanoylglycerol + Glycerol 3-phosphate → CMP + H+ + Phosphatidylglycerophosphate (didodecanoyl, n-C12:0) in the cytosol. Phosphatidylglycerol synthase (n-C12:0) (EC 2.7.8.5), encoded by g.1372.peg.2501 or g.1372.peg.1987.
- H2O + Phosphatidylglycerophosphate (didodecanoyl, n-C12:0) → Phosphatidylglycerol (didodecanoyl, n-C12:0) + phosphate in the cytosol. phosphatidylglycerol phosphate phosphatase (n-C14:0) (EC 3.1.3.27), encoded by g.1372.peg.1916.
- 1-acyl-sn-glycerol 3-phosphate(2-) + H2O → laurate + Glycerol 3-phosphate + H+ in the cytosol. Lysophospholipase L1 (2-acylglycerophosphotidate, n-C12:0) (EC 3.1.1.5), encoded by g.1372.peg.1481.
- Glycerol 3-phosphate + Myristoyl-ACP (n-C14:0ACP) → 1-tetradecanoyl-sn-glycerol 3-phosphate + acyl carrier protein in the cytosol. glycerol-3-phosphate acyltransferase (C14:0) (EC 2.3.1.15), encoded by g.1372.peg.1536 and g.1372.peg.185.
- 1-tetradecanoyl-sn-glycerol 3-phosphate + Myristoyl-ACP (n-C14:0ACP) → acyl carrier protein + 1,2-ditetradecanoyl-sn-glycerol 3-phosphate in the cytosol. 1-tetradecanoyl-sn-glycerol 3-phosphate O-acyltransferase (n-C14:0) (EC 2.3.1.51), encoded by g.1372.peg.2780 or g.1372.peg.2125.
- 1-tetradecanoyl-sn-glycerol 3-phosphate + H2O → Glycerol 3-phosphate + H+ + tetradecanoate (n-C14:0) in the cytosol. Lysophospholipase L1 (2-acylglycerophosphotidate, n-C14:0) (EC 3.1.1.5), encoded by g.1372.peg.1481.
- Glycerol 3-phosphate + cis-tetradec-7-enoyl-[acyl-carrier protein] (n-C14:1) → 1-tetradec-7-enoyl-sn-glycerol 3-phosphate + acyl carrier protein in the cytosol. glycerol-3-phosphate acyltransferase (C14:1) (EC 2.3.1.15), encoded by g.1372.peg.185 and g.1372.peg.1536.
- 1-tetradec-7-enoyl-sn-glycerol 3-phosphate + cis-tetradec-7-enoyl-[acyl-carrier protein] (n-C14:1) → acyl carrier protein + 1,2-ditetradec-7-enoyl-sn-glycerol 3-phosphate in the cytosol. 1-tetradec-7-enoyl-sn-glycerol 3-phosphate O-acyltransferase (n-C14:1) (EC 2.3.1.51), encoded by g.1372.peg.2780 or g.1372.peg.2125.
- CTP + H+ + 1,2-ditetradec-7-enoyl-sn-glycerol 3-phosphate → CDP-1,2-ditetradec-7-enoylglycerol + Diphosphate in the cytosol. CDP-diacylglycerol synthetase (n-C14:1) (EC 2.7.7.41), encoded by g.1372.peg.1026.
- CDP-1,2-ditetradec-7-enoylglycerol + Glycerol 3-phosphate → CMP + H+ + Phosphatidylglycerophosphate (ditetradec-7-enoyl, n-C14:1) in the cytosol. Phosphatidylglycerol synthase (n-C14:1) (EC 2.7.8.5), encoded by g.1372.peg.1987 or g.1372.peg.2501.
- H2O + Phosphatidylglycerophosphate (ditetradec-7-enoyl, n-C14:1) → Phosphatidylglycerol (ditetradec-7-enoyl, n-C14:1) + phosphate in the cytosol. phosphatidylglycerol phosphate phosphatase (n-C14:1) (EC 3.1.3.27), encoded by g.1372.peg.1916.
- 1-tetradec-7-enoyl-sn-glycerol 3-phosphate + H2O → Glycerol 3-phosphate + H+ + tetradecenoate (n-C14:1) in the cytosol. Lysophospholipase L1 (2-acylglycerophosphotidate, n-C14:1) (EC 3.1.1.5), encoded by g.1372.peg.1481.
- Glycerol 3-phosphate + Palmitoyl-ACP (n-C16:0ACP) → 1-hexadecanoyl-sn-glycerol 3-phosphate + acyl carrier protein in the cytosol. glycerol-3-phosphate acyltransferase (C16:0) (EC 2.3.1.15), encoded by g.1372.peg.185 and g.1372.peg.1536.
- 1-hexadecanoyl-sn-glycerol 3-phosphate + Palmitoyl-ACP (n-C16:0ACP) → acyl carrier protein + 1,2-dihexadecanoyl-sn-glycerol 3-phosphate in the cytosol. 1-hexadecanoyl-sn-glycerol 3-phosphate O-acyltransferase (n-C16:0) (EC 2.3.1.51), encoded by g.1372.peg.2125 or g.1372.peg.2780.
- 1-hexadecanoyl-sn-glycerol 3-phosphate + H2O → Glycerol 3-phosphate + H+ + Hexadecanoate (n-C16:0) in the cytosol. Lysophospholipase L1 (2-acylglycerophosphotidate, n-C16:0) (EC 3.1.1.5), encoded by g.1372.peg.1481.
- Glycerol 3-phosphate + cis-hexadec-9-enoyl-[acyl-carrier protein] (n-C16:1) → 1-hexadec-9-enoyl-sn-glycerol 3-phosphate + acyl carrier protein in the cytosol. glycerol-3-phosphate acyltransferase (C16:1) (EC 2.3.1.15), encoded by g.1372.peg.1536 and g.1372.peg.185.
- 1-hexadec-9-enoyl-sn-glycerol 3-phosphate + cis-hexadec-9-enoyl-[acyl-carrier protein] (n-C16:1) → acyl carrier protein + 1,2-dihexadec-9-enoyl-sn-glycerol 3-phosphate in the cytosol. 1-hexadec-7-enoyl-sn-glycerol 3-phosphate O-acyltransferase (n-C16:1) (EC 2.3.1.51), encoded by g.1372.peg.2780 or g.1372.peg.2125.
- CTP + H+ + 1,2-dihexadec-9-enoyl-sn-glycerol 3-phosphate → CDP-1,2-dihexadec-9-enoylglycerol + Diphosphate in the cytosol. CDP-diacylglycerol synthetase (n-C16:1) (EC 2.7.7.41), encoded by g.1372.peg.1026.
- CDP-1,2-dihexadec-9-enoylglycerol + Glycerol 3-phosphate → CMP + H+ + Phosphatidylglycerophosphate (dihexadec-9-enoyl, n-C16:1) in the cytosol. Phosphatidylglycerol synthase (n-C16:1) (EC 2.7.8.5), encoded by g.1372.peg.1987 or g.1372.peg.2501.
- H2O + Phosphatidylglycerophosphate (dihexadec-9-enoyl, n-C16:1) → Phosphatidylglycerol (dihexadec-9-enoyl, n-C16:1) + phosphate in the cytosol. phosphatidylglycerol phosphate phosphatase (n-C16:1) (EC 3.1.3.27), encoded by g.1372.peg.1916.
- 1-hexadec-9-enoyl-sn-glycerol 3-phosphate + H2O → Glycerol 3-phosphate + H+ + Hexadecenoate (n-C16:1) in the cytosol. Lysophospholipase L1 (2-acylglycerophosphotidate, n-C16:1) (EC 3.1.1.5), encoded by g.1372.peg.1481.
- Glycerol 3-phosphate + Octadecanoyl-ACP (n-C18:0ACP) → 1-octadecanoyl-sn-glycerol 3-phosphate + acyl carrier protein in the cytosol. glycerol-3-phosphate acyltransferase (C18:0) (EC 2.3.1.15), encoded by g.1372.peg.185 and g.1372.peg.1536.
- 1-octadecanoyl-sn-glycerol 3-phosphate + Octadecanoyl-ACP (n-C18:0ACP) → acyl carrier protein + 1,2-dioctadecanoyl-sn-glycerol 3-phosphate in the cytosol. 1-octadecanoyl-sn-glycerol 3-phosphate O-acyltransferase (n-C18:0) (EC 2.3.1.51), encoded by g.1372.peg.2125 or g.1372.peg.2780.
- 1-octadecanoyl-sn-glycerol 3-phosphate + H2O → Glycerol 3-phosphate + H+ + octadecanoate (n-C18:0) in the cytosol. Lysophospholipase L1 (2-acylglycerophosphotidate, n-C18:0) (EC 3.1.1.5), encoded by g.1372.peg.1481.
- Glycerol 3-phosphate + cis-octadec-11-enoyl-[acyl-carrier protein] (n-C18:1) → 1-octadec-11-enoyl-sn-glycerol 3-phosphate + acyl carrier protein in the cytosol. glycerol-3-phosphate acyltransferase (C18:1) (EC 2.3.1.15), encoded by g.1372.peg.1536 and g.1372.peg.185.
- 1-octadec-11-enoyl-sn-glycerol 3-phosphate + cis-octadec-11-enoyl-[acyl-carrier protein] (n-C18:1) → acyl carrier protein + 1,2-dioctadec-11-enoyl-sn-glycerol 3-phosphate in the cytosol. 1-octadec-7-enoyl-sn-glycerol 3-phosphate O-acyltransferase (n-C18:1) (EC 2.3.1.51), encoded by g.1372.peg.2780 or g.1372.peg.2125.
- CTP + H+ + 1,2-dioctadec-11-enoyl-sn-glycerol 3-phosphate → CDP-1,2-dioctadec-11-enoylglycerol + Diphosphate in the cytosol. CDP-diacylglycerol synthetase (n-C18:1) (EC 2.7.7.41), encoded by g.1372.peg.1026.
- CDP-1,2-dioctadec-11-enoylglycerol + Glycerol 3-phosphate → CMP + H+ + Phosphatidylglycerophosphate (dioctadec-11-enoyl, n-C18:1) in the cytosol. Phosphatidylglycerol synthase (n-C18:1) (EC 2.7.8.5), encoded by g.1372.peg.1987 or g.1372.peg.2501.
- H2O + Phosphatidylglycerophosphate (dioctadec-11-enoyl, n-C18:1) → Phosphatidylglycerol (dioctadec-11-enoyl, n-C18:1) + phosphate in the cytosol. phosphatidylglycerol phosphate phosphatase (n-C18:1) (EC 3.1.3.27), encoded by g.1372.peg.1916.
- 1-octadec-11-enoyl-sn-glycerol 3-phosphate + H2O → Glycerol 3-phosphate + H+ + octadecenoate (n-C18:1) in the cytosol. Lysophospholipase L1 (2-acylglycerophosphotidate, n-C18:1) (EC 3.1.1.5), encoded by g.1372.peg.1481.
- CTP + Glycerol 3-phosphate + H+ → CDPglycerol + Diphosphate in the cytosol. glycerol-3-phosphate cytidylyltransferase (EC 2.7.7.39), no gene assigned.
- Glycerol 3-phosphate + NAD+ ⇌ Dihydroxyacetone phosphate + H+ + NADH in the cytosol. Glycerol-3-Phosphate Dehydrogenase (NAD) (EC 1.1.1.94), encoded by g.1372.peg.2268 or g.1372.peg.2268.
- Dihydroxyacetone phosphate + H2O → glycerone + phosphate in the cytosol. Alkaline Phosphatase (EC 3.1.3.1), encoded by g.1372.peg.1056.
- Glycerol 3-phosphate + NADP+ → Dihydroxyacetone phosphate + H+ + NADPH in the cytosol. glycerol-3-phosphate dehydrogenase (NADP) (EC 1.1.1.94), encoded by g.1372.peg.2268 or g.1372.peg.2268.
- 1-Acyl-sn-glycero-3-phosphoethanolamine (n-C12:0) + H2O → laurate + sn-Glycero-3-phosphoethanolamine + H+ in the cytosol. Lysophospholipase L1 (2-acylglycerophosphoethanolamine, n-C12:0) (EC 3.1.1.5), encoded by g.1372.peg.1481.
- sn-Glycero-3-phosphoethanolamine + H2O → Ethanolamine + Glycerol 3-phosphate + H+ in the cytosol. Glycerophosphodiester phosphodiesterase (Glycerophosphoethanolamine) (EC 3.1.4.46), encoded by g.1372.peg.2338 or g.1372.peg.2075.
- 1-Acyl-sn-glycero-3-phosphoethanolamine (n-C14:0) + H2O → sn-Glycero-3-phosphoethanolamine + H+ + tetradecanoate (n-C14:0) in the cytosol. Lysophospholipase L1 (2-acylglycerophosphoethanolamine, n-C14:0) (EC 3.1.1.5), encoded by g.1372.peg.1481.
- 1-Acyl-sn-glycero-3-phosphoethanolamine (n-C14:1) + H2O → sn-Glycero-3-phosphoethanolamine + H+ + tetradecenoate (n-C14:1) in the cytosol. Lysophospholipase L1 (2-acylglycerophosphoethanolamine, n-C14:1) (EC 3.1.1.5), encoded by g.1372.peg.1481.
- 1-Acyl-sn-glycero-3-phosphoethanolamine (n-C16:0) + H2O → sn-Glycero-3-phosphoethanolamine + H+ + Hexadecanoate (n-C16:0) in the cytosol. Lysophospholipase L1 (2-acylglycerophosphoethanolamine, n-C16:0) (EC 3.1.1.5), encoded by g.1372.peg.1481.
- 1-Acyl-sn-glycero-3-phosphoethanolamine (n-C16:1) + H2O → sn-Glycero-3-phosphoethanolamine + H+ + Hexadecenoate (n-C16:1) in the cytosol. Lysophospholipase L1 (2-acylglycerophosphoethanolamine, n-C16:1) (EC 3.1.1.5), encoded by g.1372.peg.1481.
- 1-Acyl-sn-glycero-3-phosphoethanolamine (n-C18:0) + H2O → sn-Glycero-3-phosphoethanolamine + H+ + octadecanoate (n-C18:0) in the cytosol. Lysophospholipase L1 (2-acylglycerophosphoethanolamine, n-C18:0) (EC 3.1.1.5), encoded by g.1372.peg.1481.
- 1-Acyl-sn-glycero-3-phosphoethanolamine (n-C18:1) + H2O → sn-Glycero-3-phosphoethanolamine + H+ + octadecenoate (n-C18:1) in the cytosol. Lysophospholipase L1 (2-acylglycerophosphoethanolamine, n-C18:1) (EC 3.1.1.5), encoded by g.1372.peg.1481.
- 1-Acyl-sn-glycero-3-phosphoglycerol (n-C12:0) + H2O → laurate + Glycerophosphoglycerol + H+ in the cytosol. Lysophospholipase L1 (2-acylglycerophosphoglycerol, n-C12:0) (EC 3.1.1.5), encoded by g.1372.peg.1481.
- Glycerophosphoglycerol + H2O → Glycerol 3-phosphate + Glycerol + H+ in the cytosol. Glycerophosphodiester phosphodiesterase (Glycerophosphoglycerol) (EC 3.1.4.46), encoded by g.1372.peg.2075 or g.1372.peg.2338.
- 1-Acyl-sn-glycero-3-phosphoglycerol (n-C14:0) + H2O → Glycerophosphoglycerol + H+ + tetradecanoate (n-C14:0) in the cytosol. Lysophospholipase L1 (2-acylglycerophosphoglycerol, n-C14:0) (EC 3.1.1.5), encoded by g.1372.peg.1481.
- 1-Acyl-sn-glycero-3-phosphoglycerol (n-C14:1) + H2O → Glycerophosphoglycerol + H+ + tetradecenoate (n-C14:1) in the cytosol. Lysophospholipase L1 (2-acylglycerophosphoglycerol, n-C14:1) (EC 3.1.1.5), encoded by g.1372.peg.1481.
- 1-Acyl-sn-glycero-3-phosphoglycerol (n-C16:0) + H2O → Glycerophosphoglycerol + H+ + Hexadecanoate (n-C16:0) in the cytosol. Lysophospholipase L1 (2-acylglycerophosphoglycerol, n-C16:0) (EC 3.1.1.5), encoded by g.1372.peg.1481.
- 1-Acyl-sn-glycero-3-phosphoglycerol (n-C16:1) + H2O → Glycerophosphoglycerol + H+ + Hexadecenoate (n-C16:1) in the cytosol. Lysophospholipase L1 (2-acylglycerophosphoglycerol, n-C16:1) (EC 3.1.1.5), encoded by g.1372.peg.1481.
- 1-Acyl-sn-glycero-3-phosphoglycerol (n-C18:0) + H2O → Glycerophosphoglycerol + H+ + octadecanoate (n-C18:0) in the cytosol. Lysophospholipase L1 (2-acylglycerophosphoglycerol, n-C18:0) (EC 3.1.1.5), encoded by g.1372.peg.1481.
- 1-Acyl-sn-glycero-3-phosphoglycerol (n-C18:1) + H2O → Glycerophosphoglycerol + H+ + octadecenoate (n-C18:1) in the cytosol. Lysophospholipase L1 (2-acylglycerophosphoglycerol, n-C18:1) (EC 3.1.1.5), encoded by g.1372.peg.1481.
- 2-dodecanoyl-sn-glycerol 3-phosphate + H2O → laurate + Glycerol 3-phosphate + 2 H+ in the cytosol. Lysophospholipase L2 (2-acylglycerophosphotidate, n-C12:0) (EC 3.1.1.5), encoded by g.1372.peg.1481.
- 2-tetradecanoyl-sn-glycerol 3-phosphate + H2O → Glycerol 3-phosphate + 2 H+ + tetradecanoate (n-C14:0) in the cytosol. Lysophospholipase L2 (2-acylglycerophosphotidate, n-C14:0) (EC 3.1.1.5), encoded by g.1372.peg.1481.
- 2-tetradec-7-enoyl-sn-glycerol 3-phosphate + H2O → Glycerol 3-phosphate + 2 H+ + tetradecenoate (n-C14:1) in the cytosol. Lysophospholipase L2 (2-acylglycerophosphotidate, n-C14:1) (EC 3.1.1.5), encoded by g.1372.peg.1481.
- 2-hexadecanoyl-sn-glycerol 3-phosphate + H2O → Glycerol 3-phosphate + 2 H+ + Hexadecanoate (n-C16:0) in the cytosol. Lysophospholipase L2 (2-acylglycerophosphotidate, n-C16:0) (EC 3.1.1.5), encoded by g.1372.peg.1481.
- 2-hexadec-9-enoyl-sn-glycerol 3-phosphate + H2O → Glycerol 3-phosphate + 2 H+ + Hexadecenoate (n-C16:1) in the cytosol. Lysophospholipase L2 (2-acylglycerophosphotidate, n-C16:1) (EC 3.1.1.5), encoded by g.1372.peg.1481.
- 2-octadecanoyl-sn-glycerol 3-phosphate + H2O → Glycerol 3-phosphate + 2 H+ + octadecanoate (n-C18:0) in the cytosol. Lysophospholipase L2 (2-acylglycerophosphotidate, n-C18:0) (EC 3.1.1.5), encoded by g.1372.peg.1481.
- 2-octadec-11-enoyl-sn-glycerol 3-phosphate + H2O → Glycerol 3-phosphate + 2 H+ + octadecenoate (n-C18:1) in the cytosol. Lysophospholipase L2 (2-acylglycerophosphotidate, n-C18:1) (EC 3.1.1.5), encoded by g.1372.peg.1481.
- 2-Acyl-sn-glycero-3-phosphoethanolamine (n-C12:0) + H2O → laurate + sn-Glycero-3-phosphoethanolamine + H+ in the cytosol. Lysophospholipase L2 (2-acylglycerophosphoethanolamine, n-C12:0) (EC 3.1.1.5), encoded by g.1372.peg.1481.
- 2-Acyl-sn-glycero-3-phosphoethanolamine (n-C14:0) + H2O → sn-Glycero-3-phosphoethanolamine + H+ + tetradecanoate (n-C14:0) in the cytosol. Lysophospholipase L2 (2-acylglycerophosphoethanolamine, n-C14:0) (EC 3.1.1.5), encoded by g.1372.peg.1481.
- 2-Acyl-sn-glycero-3-phosphoethanolamine (n-C14:1) + H2O → sn-Glycero-3-phosphoethanolamine + H+ + tetradecenoate (n-C14:1) in the cytosol. Lysophospholipase L2 (2-acylglycerophosphoethanolamine, n-C14:1) (EC 3.1.1.5), encoded by g.1372.peg.1481.
- 2-Acyl-sn-glycero-3-phosphoethanolamine (n-C16:0) + H2O → sn-Glycero-3-phosphoethanolamine + H+ + Hexadecanoate (n-C16:0) in the cytosol. Lysophospholipase L2 (2-acylglycerophosphoethanolamine, n-C16:0) (EC 3.1.1.5), encoded by g.1372.peg.1481.
- 2-Acyl-sn-glycero-3-phosphoethanolamine (n-C16:1) + H2O → sn-Glycero-3-phosphoethanolamine + H+ + Hexadecenoate (n-C16:1) in the cytosol. Lysophospholipase L2 (2-acylglycerophosphoethanolamine, n-C16:1) (EC 3.1.1.5), encoded by g.1372.peg.1481.
- 2-Acyl-sn-glycero-3-phosphoethanolamine (n-C18:0) + H2O → sn-Glycero-3-phosphoethanolamine + H+ + octadecanoate (n-C18:0) in the cytosol. Lysophospholipase L2 (2-acylglycerophosphoethanolamine, n-C18:0) (EC 3.1.1.5), encoded by g.1372.peg.1481.
- 2-Acyl-sn-glycero-3-phosphoethanolamine (n-C18:1) + H2O → sn-Glycero-3-phosphoethanolamine + H+ + octadecenoate (n-C18:1) in the cytosol. Lysophospholipase L2 (2-acylglycerophosphoethanolamine, n-C18:1) (EC 3.1.1.5), encoded by g.1372.peg.1481.
- 2-Acyl-sn-glycero-3-phosphoglycerol (n-C12:0) + H2O → laurate + Glycerophosphoglycerol + H+ in the cytosol. Lysophospholipase L2 (2-acylglycerophosphoglycerol, n-C12:0) (EC 3.1.1.5), encoded by g.1372.peg.1481.
- 2-Acyl-sn-glycero-3-phosphoglycerol (n-C14:0) + H2O → Glycerophosphoglycerol + H+ + tetradecanoate (n-C14:0) in the cytosol. Lysophospholipase L2 (2-acylglycerophosphoglycerol, n-C14:0) (EC 3.1.1.5), encoded by g.1372.peg.1481.
- 2-Acyl-sn-glycero-3-phosphoglycerol (n-C14:1) + H2O → Glycerophosphoglycerol + H+ + tetradecenoate (n-C14:1) in the cytosol. Lysophospholipase L2 (2-acylglycerophosphoglycerol, n-C14:1) (EC 3.1.1.5), encoded by g.1372.peg.1481.
- 2-Acyl-sn-glycero-3-phosphoglycerol (n-C16:0) + H2O → Glycerophosphoglycerol + H+ + Hexadecanoate (n-C16:0) in the cytosol. Lysophospholipase L2 (2-acylglycerophosphoglycerol, n-C16:0) (EC 3.1.1.5), encoded by g.1372.peg.1481.
- 2-Acyl-sn-glycero-3-phosphoglycerol (n-C16:1) + H2O → Glycerophosphoglycerol + H+ + Hexadecenoate (n-C16:1) in the cytosol. Lysophospholipase L2 (2-acylglycerophosphoglycerol, n-C16:1) (EC 3.1.1.5), encoded by g.1372.peg.1481.
- 2-Acyl-sn-glycero-3-phosphoglycerol (n-C18:0) + H2O → Glycerophosphoglycerol + H+ + octadecanoate (n-C18:0) in the cytosol. Lysophospholipase L2 (2-acylglycerophosphoglycerol, n-C18:0) (EC 3.1.1.5), encoded by g.1372.peg.1481.
- 2-Acyl-sn-glycero-3-phosphoglycerol (n-C18:1) + H2O → Glycerophosphoglycerol + H+ + octadecenoate (n-C18:1) in the cytosol. Lysophospholipase L2 (2-acylglycerophosphoglycerol, n-C18:1) (EC 3.1.1.5), encoded by g.1372.peg.1481.
- CTP + O-phosphonatoethanaminium(1-) + H+ → CDP-ethanolamine(1-) + Diphosphate in the cytosol. Phosphoethanolamine Cytidyltransferase (EC 2.7.7.14), encoded by g.1372.peg.440.

Subsystem: Glycerophospholipid metabolism